Adherens junction - Tyto alba (Barn owl)
KEGG pathway tala04520
Organism: Tyto alba (Barn owl) (Eukaryotes > Animals > Birds > Strigiformes)
Derived from the reference map by orthology, which does not show that the pathway is active here.
Class: Cellular Processes > Cellular community - eukaryotes

[Interactions and regulation (reference wiring, genes placed by orthology)]
* NECTIN1/NECTIN3/NECTIN4 binds NECTIN1/NECTIN3/NECTIN4.
* NECTIN1/NECTIN3/NECTIN4 activates PARD3.
* NECTIN1/NECTIN3/NECTIN4 acts indirectly on SRC.
* SRC activates FARP2 by phosphorylation.
* SRC acts indirectly on RAC1/RAC2/RAC3.
* FARP2 activates CDC42.
* CDC42 activates WASL and IQGAP1.
* CDC42 acts indirectly on RAC1/RAC2/RAC3.
* WASL activates ACTB/ACTG1/104356423 [ACTB_G1].
* ACTB/ACTG1/104356423 [ACTB_G1] binds ACTN1, VCL, TJP1 and CTNNA2/CTNNA1/CTNNA3.
* ACTN1 binds LMO7 and SSX2IP.
* LMO7 binds AFDN.
* AFDN binds NECTIN1/NECTIN3/NECTIN4.
* AFDN activates ACTB/ACTG1/104356423 [ACTB_G1].
* SSX2IP binds AFDN.
* CTNNA2/CTNNA1/CTNNA3 binds ACTN1, VCL and CTNNB1.
* VCL binds SORBS1.
* SORBS1 binds AFDN.
* IQGAP1 activates ACTB/ACTG1/104356423 [ACTB_G1].
* RAC1/RAC2/RAC3 activates IQGAP1 and the complex of WASF2 group (WASF2, WASF1, WASF3, 116959279 [WASF3]) + BAIAP2.
* The complex of WASF2 group + BAIAP2 activates ACTB/ACTG1/104356423 [ACTB_G1].
* CTNND1 activates RAC1 group (RAC1, CDC42, RAC2, RAC3).
* RAC1 group inhibits IQGAP1.
* ACP1 activates CTNNB1 by dephosphorylation.
* PTPRM activates CTNNB1 and CTNND1 by dephosphorylation.
* 116960550 [CDH1] binds 116960550 [CDH1] and CTNNB1.
* CSNK2A2/CSNK2A1 activates CTNNB1 by phosphorylation.
* RHOA activates ACTB/ACTG1/104356423 [ACTB_G1].
* PTPRB activates CTNNB1 by dephosphorylation.
* PTPRF activates CTNNB1 by dephosphorylation.
* PTPN1 activates CTNNB1 by dephosphorylation.
* PTPN6 activates CTNND1 by dephosphorylation.
* PTPRJ activates CTNND1 by dephosphorylation.
* CTNND1 inhibits RHOA.
* TCF7 group (TCF7, TCF7L1, TCF7L2, LEF1) binds CTNNB1.
* IGF1R inhibits CTNNB1 by phosphorylation.
* CTNNB1 activates CTNNB1.
* 116960550 [CDH1] dissociates from 116960550 [CDH1] and CTNNB1.
* IQGAP1 inhibits CTNNB1.
* SRC inhibits CTNNB1 by phosphorylation.
* YES1 inhibits CTNND1 by phosphorylation.
* YES1 activates FYN/FGR and FER by phosphorylation.
* FER inhibits CTNNB1 and CTNND1 by phosphorylation.
* FYN/FGR inhibits CTNNB1 and CTNND1 by phosphorylation.
* CTNNA2/CTNNA1/CTNNA3 dissociates from CTNNB1 and ACTB/ACTG1/104356423 [ACTB_G1].
* CTNNA2/CTNNA1/CTNNA3 binds TJP1 and AFDN.
* ACTB/ACTG1/104356423 [ACTB_G1] binds AFDN.
* CDH5 binds CDH5.
* CDH5 binds CTNNB1.
* CTNNB1 binds CCM2.
* CCM2 binds PDCD10 and SMURF2/SMURF1.
* SMURF2/SMURF1 inhibits RHOA by ubiquitination.
* RHOA activates ROCK1/ROCK2.
* ROCK1/ROCK2 activates MYL2 group (MYL2, MYL7, MYL9, MYL10, 104356442 [MYL12], 104369502 [MYL12]) by phosphorylation.
* MET inhibits CTNND1 and CTNNB1 by phosphorylation.
* EGFR/ERBB2 inhibits CTNND1 and CTNNB1 by phosphorylation.
* EGFR/ERBB2 acts indirectly on MAPK1.
* MAPK1 acts indirectly on SNAI2.
* FGFR1 acts indirectly on SNAI1.
* TGFBR2/TGFBR1/104365779 [TGFBR2] acts indirectly on SNAI1 and the complex of SMAD4/116960559 [SMAD4] + SMAD3.
* HEG1 binds KRIT1.
* KRIT1 binds CCM2 and RAP1A/RAP1B.
* RAP1A/RAP1B binds RADIL.
* ARHGAP29 inhibits RHOA.
* MAP3K7 activates NLK by phosphorylation.

[Genes]
* NECTIN1 (104366578): nectin-1 isoform X1 [K06081]
* NECTIN3 (104359076): nectin-3 isoform X1 [K06592]
* NECTIN4 (116959010): nectin-4 [K06593]
* PARD3 (104359877): partitioning defective 3 homolog isoform X8 [K04237]
* SRC (116964309): proto-oncogene tyrosine-protein kinase Src isoform X1 [K05704; EC 2.7.10.2]
* FARP2 (104359661): FERM, ARHGEF and pleckstrin domain-containing protein 2 isoform X1 [K06082]
* CDC42 (104362308): cell division control protein 42 homolog isoform X1 [K04393]
* RAC1 (104362435): ras-related C3 botulinum toxin substrate 1 isoform X3 [K04392]
* RAC2 (104367551): ras-related C3 botulinum toxin substrate 2 [K07860]
* RAC3 (104363047): ras-related C3 botulinum toxin substrate 3 isoform X1 [K07861]
* WASL (104356200): neural Wiskott-Aldrich syndrome protein [K23612]
* IQGAP1 (104361560): ras GTPase-activating-like protein IQGAP1 [K16848]
* BAIAP2 (116963606): brain-specific angiogenesis inhibitor 1-associated protein 2 isoform X1 [K05627]
* WASF1 (104359802): wiskott-Aldrich syndrome protein family member 1 isoform X1 [K05753]
* WASF2 (104359489): wiskott-Aldrich syndrome protein family member 2 [K05748]
* WASF3 (104358922): wiskott-Aldrich syndrome protein family member 3 isoform X1 [K06083]
* 116959279: wiskott-Aldrich syndrome protein family member 3-like [K06083]
* AFDN (104364053): afadin isoform X1 [K05702]
* LMO7 (104362199): LIM domain only protein 7 isoform X1 [K06084]
* SSX2IP (104357024): afadin- and alpha-actinin-binding protein isoform X1 [K06085]
* SORBS1 (104362213): sorbin and SH3 domain-containing protein 1 isoform X15 [K06086]
* ACTN1 (104363298): alpha-actinin-1 isoform X1 [K05699]
* VCL (104362209): vinculin isoform X1 [K05700]
* TJP1 (104365183): tight junction protein ZO-1 isoform X1 [K05701]
* 116960550: cadherin-1 [K05689]
* CTNND1 (104363476): catenin delta-1 isoform X1 [K05690]
* CTNNB1 (104361056): catenin beta-1 isoform X2 [K02105]
* CTNNA2 (104357628): catenin alpha-2 isoform X1 [K05691]
* CTNNA1 (104363104): catenin alpha-1 [K05691]
* CTNNA3 (104364723): catenin alpha-3 [K05691]
* 104356423: actin, cytoplasmic type 5 [K05692]
* ACTB (104367006): actin, cytoplasmic 1 [K05692]
* ACTG1 (104367721): LOW QUALITY PROTEIN: actin, cytoplasmic 2 [K05692]
* RHOA (104363498): transforming protein RhoA [K04513]
* ACP1 (104356332): low molecular weight phosphotyrosine protein phosphatase isoform X1 [K14394; EC 3.1.3.2, 3.1.3.48]
* PTPRM (104367902): receptor-type tyrosine-protein phosphatase mu isoform X1 [K05693; EC 3.1.3.48]
* PTPRB (104362442): receptor-type tyrosine-protein phosphatase beta isoform X1 [K05694; EC 3.1.3.48]
* PTPRF (104360052): receptor-type tyrosine-protein phosphatase F isoform X1 [K05695; EC 3.1.3.48]
* PTPN1 (104368210): tyrosine-protein phosphatase non-receptor type 1 isoform X1 [K05696; EC 3.1.3.48]
* PTPN6 (104361133): tyrosine-protein phosphatase non-receptor type 6 isoform X1 [K05697; EC 3.1.3.48]
* PTPRJ (104362509): receptor-type tyrosine-protein phosphatase eta [K05698; EC 3.1.3.48]
* CSNK2A2 (104360737): casein kinase II subunit alpha' isoform X1 [K03097; EC 2.7.11.1]
* CSNK2A1 (104362926): casein kinase II subunit alpha isoform X1 [K03097; EC 2.7.11.1]
* TCF7 (104365223): transcription factor 7 isoform X1 [K02620]
* TCF7L1 (104362330): transcription factor 7-like 1 [K04490]
* TCF7L2 (104368758): transcription factor 7-like 2 isoform X9 [K04491]
* LEF1 (104357711): lymphoid enhancer-binding factor 1 isoform X1 [K04492]
* IGF1R (104359828): insulin-like growth factor 1 receptor isoform X1 [K05087; EC 2.7.10.1]
* 104364445: insulin receptor [K04527; EC 2.7.10.1]
* 116965112: LOW QUALITY PROTEIN: insulin receptor-like [K04527; EC 2.7.10.1]
* MET (104365761): hepatocyte growth factor receptor [K05099; EC 2.7.10.1]
* EGFR (104366457): epidermal growth factor receptor isoform X3 [K04361; EC 2.7.10.1]
* ERBB2 (116960148): receptor tyrosine-protein kinase erbB-2 isoform X1 [K05083; EC 2.7.10.1]
* FGFR1 (116962981): fibroblast growth factor receptor 1 isoform X1 [K04362; EC 2.7.10.1]
* FER (104366142): tyrosine-protein kinase Fer isoform X1 [K08889; EC 2.7.10.2]
* FYN (104364969): tyrosine-protein kinase Fyn isoform X1 [K05703; EC 2.7.10.2]
* FGR (116962915): LOW QUALITY PROTEIN: tyrosine-protein kinase Fgr [K05703; EC 2.7.10.2]
* YES1 (104365487): tyrosine-protein kinase Yes [K05705; EC 2.7.10.2]
* MAPK1 (104369247): mitogen-activated protein kinase 1 [K04371; EC 2.7.11.24]
* SNAI2 (104361574): zinc finger protein SNAI2 [K05706]
* SNAI1 (104369134): zinc finger protein SNAI1 [K05707]
* TGFBR1 (104365018): TGF-beta receptor type-1 [K04674; EC 2.7.11.30]
* TGFBR2 (104361811): TGF-beta receptor type-2 [K04388; EC 2.7.11.30]
* 104365779: TGF-beta receptor type-2 [K04388; EC 2.7.11.30]
* SMAD3 (104364371): mothers against decapentaplegic homolog 3 isoform X1 [K23605]
* SMAD4 (104366947): mothers against decapentaplegic homolog 4 isoform X1 [K04501]
* 116960559: mothers against decapentaplegic homolog 4-like [K04501]
* CREBBP (104357394): CREB-binding protein isoform X1 [K04498; EC 2.3.1.48]
* EP300 (104359441): histone acetyltransferase p300 [K04498; EC 2.3.1.48]
* MAP3K7 (104356230): mitogen-activated protein kinase kinase kinase 7 isoform X1 [K04427; EC 2.7.11.25]
* NLK (104360296): serine/threonine-protein kinase NLK isoform X1 [K04468; EC 2.7.11.24]
* CDH5 (104367179): cadherin-5 [K06533]
* HEG1 (104360008): protein HEG homolog 1 isoform X1 [K24472]
* KRIT1 (104355437): krev interaction trapped protein 1 isoform X1 [K17705]
* CCM2 (116963194): cerebral cavernous malformations 2 protein isoform X1 [K26416]
* PDCD10 (104367515): programmed cell death protein 10 [K18269]
* SMURF2 (104359181): E3 ubiquitin-protein ligase SMURF2 [K04678; EC 2.3.2.26]
* SMURF1 (104368336): E3 ubiquitin-protein ligase SMURF1 isoform X1 [K04678; EC 2.3.2.26]
* RAP1A (104360909): ras-related protein Rap-1A isoform X1 [K04353]
* RAP1B (104364250): ras-related protein Rap-1b [K07836]
* RADIL (104369084): ras-associating and dilute domain-containing protein isoform X1 [K26418]
* ARHGAP29 (104366210): rho GTPase-activating protein 29 isoform X1 [K20644]
* ROCK1 (104364749): rho-associated protein kinase 1 [K04514; EC 2.7.11.39]
* ROCK2 (116964580): rho-associated protein kinase 2 isoform X1 [K17388; EC 2.7.11.39]
* MYL2 (104362641): myosin regulatory light chain 2, ventricular/cardiac muscle isoform [K10351]
* MYL7 (116961196): myosin regulatory light chain 2, atrial isoform [K12754]
* MYL9 (104367727): myosin regulatory light polypeptide 9 [K12755]
* MYL10 (104359979): myosin regulatory light chain 10 isoform X1 [K12756]
* 104356442: myosin regulatory light chain 2, smooth muscle minor isoform [K12757]
* 104369502: myosin regulatory light chain 2, smooth muscle minor isoform [K12757]
